Gut microbiome atlas model msp_1637: Thiamine metabolism
Organism: unclassified Ruminococcaceae (metagenomic species pangenome msp_1637)
12 reactions.
The model file names no subsystems; reactions are grouped by the subsystem or pathway that their identifiers have in BiGG, VMH, KEGG or MetaCyc, so a group may be only a fragment of its pathway.

1. 1-Deoxy-D-xylulose-5-phosphate pyruvate-lyase (carboxylating) (rxn03909), EC 2.2.1.7
   Pyruvate + H+ + Glyceraldehyde3-phosphate => CO2 + 1-deoxy-D-xylulose5-phosphate  (cytosol)

2. L-cysteine:[ThiI] sulfurtransferase (rxn07292), EC 2.8.1.7
   L-Cysteine + C15811 <=> L-Alanine + C15812  (cytosol)

3. glycine oxidase (rxn07295), EC 1.4.3.19
   Glycine => 3 H+ + Iminoglycine  (cytosol)

4. Thiamin diphosphate phosphohydrolase (rxn00436), EC 3.6.1.15
   H2O + TPP => Phosphate + H+ + Thiamine phosphate  (cytosol)

5. thiamin phosphatase, extracellular (rxn01539), EC 3.1.3.-, 3.1.3.2
   H2O + Thiamine phosphate => Phosphate + H+ + Thiamin  (cytosol)

6. ATP:thiamin pyrophosphotransferase (rxn00440), EC 2.7.6.2
   ATP + Thiamin => AMP + TPP  (cytosol)

7. ATP:thiamin pyrophosphotransferase (rxn00437), EC 2.7.4.15, 2.7.6.2
   ATP + TPP <=> ADP + Thiamin triphosphate  (cytosol)

8. Thiamin hydrolase (rxn01537), EC 3.5.99.2
   H2O + Thiamin => H+ + Toxopyrimidine + 4-Methyl-5--2-hydroxyethyl-thiazole  (cytosol)

9. ATP:4-amino-5-hydroxymethyl-2-methylpyrimidine 5-phosphotransferase (rxn02484), EC 2.7.1.49
   ATP + Toxopyrimidine => ADP + 4-Amino-5-phosphomethyl-2-methylpyrimidine  (cytosol)

10. ATP:4-amino-2-methyl-5-phosphomethylpyrimidine phosphotransferase (rxn03108), EC 2.7.4.7
   ATP + 4-Amino-5-phosphomethyl-2-methylpyrimidine <=> ADP + 4-Amino-2-methyl-5-diphosphomethylpyrimidine  (cytosol)

11. 2-Methyl-4-amino-5-hydroxymethylpyrimidine-diphosphate:4-methyl-5- (rxn02305), EC 2.5.1.3
   H+ + 4-Methyl-5--2-phosphoethyl-thiazole + 4-Amino-2-methyl-5-diphosphomethylpyrimidine <=> PPi + Thiamine phosphate  (cytosol)

12. ATP:4-methyl-5-(2-hydroxyethyl)-thiazole 2-phosphotransferase (rxn03075), EC 2.7.1.50
   ATP + 4-Methyl-5--2-hydroxyethyl-thiazole => ADP + 4-Methyl-5--2-phosphoethyl-thiazole  (cytosol)